UMP biosynthesis via salvage pathway in Halomicrobium zhouii

Class: Pyrimidine metabolism. Proteins placed by automatic annotation (unreviewed entries).

Sub-pathway: UMP from uracil
Step 1 of 1: uracil phosphoribosyltransferase (EC 2.4.2.9). Genes: upp (SAMN05216559_3976, A0A1I6M8R3)
  UMP + diphosphate = 5-phospho-alpha-D-ribose 1-diphosphate + uracil [RHEA:13017]
